Pathway: ABC transporters - Blautia wexlerae
KEGG pathway bwx02010
Organism: Blautia wexlerae (Prokaryotes > Bacteria > Clostridia > Blautia)
The steps and any description are KEGG's general ones. This genome's genes are matched to them by orthology.
Class: Environmental Information Processing > Membrane transport

[Interactions and regulation (reference wiring, genes placed by orthology)]
Sulfate/Thiosulfate is linked to the complex of NQ550_19070 [cysA] + cysW + cysT (relation type not given).
Orthophosphate is linked to the complex of pstB + pstA + pstC + NQ550_18520 [pstS] (relation type not given).
Lipopolysaccharide is linked to the complex of NQ550_02775 [wzt]/NQ550_11870 [wzt] + NQ550_11875 [wzm] (relation type not given).
Teichoic acid is linked to NQ550_02770 [tagG] (relation type not given).
Alkanesulfonate is linked to the complex of NQ550_21435 [ssuB] + NQ550_21440 [ssuC] (relation type not given).
Bacitracin is linked to the complex of NQ550_03260 [bcrA] group (NQ550_03260 [bcrA], NQ550_04140 [bcrA], NQ550_07945 [bcrA], NQ550_12235 [bcrA]) + NQ550_03265 [bcrB] group (NQ550_03265 [bcrB], NQ550_03270 [bcrB], NQ550_04145 [bcrB], NQ550_04150 [bcrB], NQ550_07950 [bcrB], NQ550_07955 [bcrB], NQ550_12230 [bcrB], NQ550_12240 [bcrB], NQ550_12245 [bcrB]) (relation type not given).
Spermidine/Putrescine is linked to the complex of NQ550_11670 [potA]/NQ550_11685 [potA] + NQ550_11665 [potB]/NQ550_11680 [potB] + NQ550_11675 [potC] + NQ550_11655 [potD]/NQ550_11660 [potD] (relation type not given).
Molybdate is linked to the complex of NQ550_02895 [modC] + modB (relation type not given).
L-Arginine/L-Lysine/L-Histidine is linked to the complex of NQ550_17160 [artP] + NQ550_17155 [artQ] + NQ550_17150 [artR]/NQ550_18600 [artR] (relation type not given).
Maltose/Maltodextrin is linked to ugpC (relation type not given).
Galactose oligosaccharide/Cyclomaltodextrin/Maltodextrin is linked to the complex of ugpC + NQ550_00275 [ganQ] + NQ550_00270 [ganP] (relation type not given).
L-Valine/L-Leucine/L-Isoleucine is linked to the complex of NQ550_16885 [livF] + NQ550_16890 [livG] + NQ550_16895 [livM] + NQ550_16900 [livH] + NQ550_16905 [livK] (relation type not given).
Melibiose/Raffinose/Isomaltotriose is linked to the complex of ugpC + NQ550_04625 [msmG] group (NQ550_04625 [msmG], NQ550_08195 [msmG], NQ550_18830 [msmG], NQ550_19200 [msmG]) + NQ550_04620 [msmF] group (NQ550_04620 [msmF], NQ550_08190 [msmF], NQ550_18825 [msmF], NQ550_19205 [msmF]) + NQ550_19210 [msmE] (relation type not given).
Lactose/L-Arabinose is linked to the complex of NQ550_21470 [lacG] + NQ550_21475 [lacF] + NQ550_21480 [lacE] (relation type not given).
Mannitol/D-Sorbitol is linked to ugpC (relation type not given).
D-Methionine is linked to the complex of NQ550_15070 [metN] + NQ550_15065 [metI] + NQ550_15060 [metQ] (relation type not given).
Sucrose/Maltose/alpha,alpha-Trehalose is linked to ugpC (relation type not given).
Aldotetraouronic acid is linked to the complex of NQ550_18470 [lplC] + NQ550_18475 [lplB] + NQ550_18480 [lplA] (relation type not given).
Oligopeptide is linked to the complex of NQ550_00485 [oppF]/NQ550_19285 [oppF] + NQ550_19290 [oppD] + NQ550_19300 [oppB] (relation type not given).
alpha,alpha-Trehalose/Maltose is linked to the complex of NQ550_04855 [thuG]/NQ550_16235 [thuG] + NQ550_04850 [thuF]/NQ550_16240 [thuF] + NQ550_04845 [thuE] (relation type not given).
N-Acetyl-D-glucosamine is linked to the complex of NQ550_15980 [ngcG] + NQ550_15985 [ngcF] + NQ550_15990 [ngcE] (relation type not given).
Glutathione is linked to the complex of NQ550_18080 [gsiD] + NQ550_18085 [gsiC] + NQ550_18090 [gsiB] (relation type not given).
Cellobiose is linked to the complex of ugpC + NQ550_14010 [cebG]/NQ550_17350 [cebG] + NQ550_14015 [cebF]/NQ550_17345 [cebF] + NQ550_14020 [cebE]/NQ550_17340 [cebE] (relation type not given).
alpha-1,5-L-Arabinobiose/alpha-1,5-L-Arabinotriose/alpha-1,5-L-Arabinotetraose is linked to the complex of ugpC + NQ550_01050 [araQ] + NQ550_01045 [araP] (relation type not given).
Chitobiose is linked to ugpC (relation type not given).
D-Glucose/D-Mannose is linked to ugpC (relation type not given).
Adenosine/Inosine/Uridine is linked to the complex of NQ550_04420 [bmpA] + NQ550_04435 [nupC] + NQ550_04425 [nupA] + NQ550_04430 [nupB] (relation type not given).
D-Xylose is linked to NQ550_16790 [xylF] (relation type not given).
AI-2/D-Ribose/D-Xylose is linked to the complex of NQ550_01185 [rbsA]/NQ550_05620 [rbsA] + NQ550_01190 [rbsC] + NQ550_00830 [rbsB]/NQ550_18345 [rbsB] (relation type not given).
D-Galactofuranose is linked to the complex of NQ550_18435 [ytfQ] + NQ550_18430 [ytfR] + NQ550_18420 [ytfT]/NQ550_18425 [ytfT] (relation type not given).
Cobalt ion is linked to the complex of cbiM + NQ550_16100 [cbiO] (relation type not given).
Nickel is linked to the complex of cbiM + NQ550_16100 [cbiO] (relation type not given).
Biotin is linked to NQ550_06165 [bioY] (relation type not given).
D-Rhamnose is linked to the complex of NQ550_16285 [rhaT] + NQ550_16275 [rhaQ] + NQ550_16280 [rhaP] + NQ550_16270 [rhaS] (relation type not given).
Biotin is linked to the complex of NQ550_03170 [ecfT]/NQ550_07655 [ecfT] + NQ550_03160 [ecfA1] + NQ550_06165 [bioY] (relation type not given).

[Genes]
NQ550_19085: sulfate ABC transporter substrate-binding protein [K23163]
cysT (NQ550_19080): sulfate ABC transporter permease subunit CysT [K02046]
cysW (NQ550_19075): sulfate ABC transporter permease subunit CysW [K02047]
NQ550_19070: ABC transporter ATP-binding protein [K02045; EC 7.3.2.3]
NQ550_21440: ABC transporter permease [K15554]
NQ550_21435: ABC transporter ATP-binding protein [K15555; EC 7.6.2.14]
modB (NQ550_02890): molybdate ABC transporter permease subunit [K02018]
NQ550_02895: ATP-binding cassette domain-containing protein [K02017; EC 7.3.2.5]
NQ550_11655: spermidine/putrescine ABC transporter substrate-binding protein [K11069]
NQ550_11660: extracellular solute-binding protein [K11069]
NQ550_11675: ABC transporter permease [K11070]
NQ550_11665: ABC transporter permease [K11071]
NQ550_11680: ABC transporter permease [K11071]
NQ550_11670: ABC transporter ATP-binding protein [K11072; EC 7.6.2.11]
NQ550_11685: ABC transporter ATP-binding protein [K11072; EC 7.6.2.11]
ugpC (NQ550_02905): sn-glycerol-3-phosphate ABC transporter ATP-binding protein UgpC [K10112; EC 7.5.2.-]
NQ550_00270: sugar ABC transporter permease [K15771]
NQ550_00275: ABC transporter permease subunit [K15772]
NQ550_19210: ABC transporter substrate-binding protein [K10117]
NQ550_04620: sugar ABC transporter permease [K10118]
NQ550_08190: sugar ABC transporter permease [K10118]
NQ550_18825: sugar ABC transporter permease [K10118]
NQ550_19205: sugar ABC transporter permease [K10118]
NQ550_04625: carbohydrate ABC transporter permease [K10119]
NQ550_08195: carbohydrate ABC transporter permease [K10119]
NQ550_18830: carbohydrate ABC transporter permease [K10119]
NQ550_19200: carbohydrate ABC transporter permease [K10119]
NQ550_21480: extracellular solute-binding protein [K10188]
NQ550_21475: sugar ABC transporter permease [K10189]
NQ550_21470: carbohydrate ABC transporter permease [K10190]
NQ550_18480: ABC transporter substrate-binding protein [K17318]
NQ550_18475: ABC transporter permease subunit [K17319]
NQ550_18470: carbohydrate ABC transporter permease [K17320]
NQ550_04845: extracellular solute-binding protein [K10236]
NQ550_04850: sugar ABC transporter permease [K10237]
NQ550_16240: sugar ABC transporter permease [K10237]
NQ550_04855: carbohydrate ABC transporter permease [K10238]
NQ550_16235: carbohydrate ABC transporter permease [K10238]
NQ550_15990: carbohydrate ABC transporter substrate-binding protein [K10200]
NQ550_15985: sugar ABC transporter permease [K10201]
NQ550_15980: carbohydrate ABC transporter permease [K10202]
NQ550_14020: ABC transporter substrate-binding protein [K10240]
NQ550_17340: ABC transporter substrate-binding protein [K10240]
NQ550_14015: sugar ABC transporter permease [K10241]
NQ550_17345: sugar ABC transporter permease [K10241]
NQ550_14010: carbohydrate ABC transporter permease [K10242]
NQ550_17350: carbohydrate ABC transporter permease [K10242]
NQ550_01045: sugar ABC transporter permease [K17235]
NQ550_01050: carbohydrate ABC transporter permease [K17236]
chvE (NQ550_16785): sugar ABC transporter substrate-binding protein [K10546]
gguB (NQ550_16775): sugar ABC transporter permease [K10547]
gguA (NQ550_16780): sugar ABC transporter ATP-binding protein [K10548; EC 7.5.2.-]
NQ550_04420: BMP family ABC transporter substrate-binding protein [K07335]
NQ550_04430: ABC transporter permease [K23535]
NQ550_04435: ABC transporter permease [K23536]
NQ550_04425: ABC transporter ATP-binding protein [K23537]
NQ550_00830: hypothetical protein [K10439]
NQ550_18345: substrate-binding domain-containing protein [K10439]
NQ550_01190: ABC transporter permease [K10440]
NQ550_01185: sugar ABC transporter ATP-binding protein [K10441; EC 7.5.2.7]
NQ550_05620: sugar ABC transporter ATP-binding protein [K10441; EC 7.5.2.7]
NQ550_18435: ABC transporter substrate-binding protein [K23508]
NQ550_18420: sugar ABC transporter permease YjfF [K23509]
NQ550_18425: ABC transporter permease [K23509]
NQ550_18430: sugar ABC transporter ATP-binding protein [K10820; EC 7.5.2.9]
NQ550_16790: substrate-binding domain-containing protein [K10543]
NQ550_16270: substrate-binding domain-containing protein [K10559]
NQ550_16280: ABC transporter permease [K10560]
NQ550_16275: ABC transporter permease [K10561]
NQ550_16285: sugar ABC transporter ATP-binding protein [K10562; EC 7.5.2.-]
NQ550_18520: substrate-binding domain-containing protein [K02040]
pstC (NQ550_18515): phosphate ABC transporter permease subunit PstC [K02037]
pstA (NQ550_18510): phosphate ABC transporter permease PstA [K02038]
pstB (NQ550_18505): phosphate ABC transporter ATP-binding protein PstB [K02036; EC 7.3.2.1]
NQ550_17160: transporter substrate-binding domain-containing protein [K23059]
NQ550_17155: amino acid ABC transporter permease [K17077]
NQ550_17150: amino acid ABC transporter ATP-binding protein [K23060; EC 7.4.2.1]
NQ550_18600: amino acid ABC transporter ATP-binding protein [K23060; EC 7.4.2.1]
NQ550_16905: ABC transporter substrate-binding protein [K01999]
NQ550_16900: branched-chain amino acid ABC transporter permease [K01997]
NQ550_16895: branched-chain amino acid ABC transporter permease [K01998]
NQ550_16890: ABC transporter ATP-binding protein [K01995]
NQ550_16885: ABC transporter ATP-binding protein [K01996]
NQ550_15060: MetQ/NlpA family ABC transporter substrate-binding protein [K02073]
NQ550_15065: ABC transporter permease [K02072]
NQ550_15070: ATP-binding cassette domain-containing protein [K02071]
NQ550_19300: ABC transporter permease [K15581]
NQ550_19290: ABC transporter ATP-binding protein [K15583]
NQ550_00485: ATP-binding cassette domain-containing protein [K10823]
NQ550_19285: ABC transporter ATP-binding protein [K10823]
NQ550_18090: glutathione ABC transporter substrate-binding protein [K13889]
NQ550_18085: ABC transporter permease subunit [K13890]
NQ550_18080: ABC transporter permease subunit [K13891]
cbiM (NQ550_16110): cobalt transporter CbiM [K02007]
NQ550_16100: energy-coupling factor ABC transporter ATP-binding protein [K02006]
NQ550_06165: biotin transporter BioY [K03523]
NQ550_03170: energy-coupling factor transporter transmembrane protein EcfT [K16785]
NQ550_07655: energy-coupling factor transporter transmembrane protein EcfT [K16785]
NQ550_03160: energy-coupling factor transporter ATPase [K16786; EC 7.-.-.-]
NQ550_11875: ABC transporter permease [K09690]
NQ550_02775: ABC transporter ATP-binding protein [K09691; EC 7.5.2.14]
NQ550_11870: ABC transporter ATP-binding protein [K09691; EC 7.5.2.14]
NQ550_02770: ABC transporter permease [K09692]
NQ550_03265: ABC transporter permease [K19310]
NQ550_03270: ABC transporter permease [K19310]
NQ550_04145: ABC transporter permease [K19310]
NQ550_04150: ABC transporter permease [K19310]
NQ550_07950: ABC transporter permease [K19310]
NQ550_07955: ABC transporter permease [K19310]
NQ550_12230: ABC transporter permease [K19310]
NQ550_12240: ABC transporter permease [K19310]
NQ550_12245: ABC transporter permease [K19310]
NQ550_03260: ABC transporter ATP-binding protein [K19309]
NQ550_04140: ABC transporter ATP-binding protein [K19309]
NQ550_07945: ABC transporter ATP-binding protein [K19309]
NQ550_12235: ABC transporter ATP-binding protein [K19309]
NQ550_03300: ABC transporter permease [K20461]
NQ550_03290: ABC transporter ATP-binding protein [K20459]
NQ550_08075: ABC transporter ATP-binding protein [K20459]
NQ550_19670: lantibiotic immunity ABC transporter MutE/EpiE family permease subunit [K20491]
NQ550_19675: lantibiotic immunity ABC transporter MutG family permease subunit [K20492]
NQ550_16565: ATP-binding cassette domain-containing protein [K20490]
NQ550_19665: lantibiotic protection ABC transporter ATP-binding protein [K20490]
ftsX (NQ550_14925): permease-like cell division protein FtsX [K09811]
ftsE (NQ550_14930): cell division ATP-binding protein FtsE [K09812]
NQ550_12405: DUF6449 domain-containing protein [K16919]
NQ550_07665: ABC transporter ATP-binding protein/permease [K14698; EC 7.-.-.-]
NQ550_11040: ABC transporter ATP-binding protein/permease [K14698; EC 7.-.-.-]
NQ550_15830: ABC transporter ATP-binding protein/permease [K14698; EC 7.-.-.-]
NQ550_07670: ABC transporter ATP-binding protein/permease [K14699; EC 7.-.-.-]
NQ550_11035: ABC transporter ATP-binding protein/permease [K14699; EC 7.-.-.-]
NQ550_15825: ABC transporter ATP-binding protein/permease [K14699; EC 7.-.-.-]
NQ550_11975: ABC transporter ATP-binding protein/permease [K18887]
NQ550_15580: ABC transporter ATP-binding protein/permease [K18887]
NQ550_19250: ABC transporter ATP-binding protein/permease [K18887]
NQ550_11980: ABC transporter ATP-binding protein/permease [K18888]
NQ550_15575: ABC transporter ATP-binding protein/permease [K18888]
NQ550_19245: ABC transporter ATP-binding protein/permease [K18888]
